A KEGG organism pathway
Organism: Heliangelus exortis (tourmaline sunangel)
The steps and any description are KEGG's general ones. This genome's genes are matched to them by orthology.
Only part of this genome's gene assignments is listed here.

Reactions
* D-Glucose => D-Glucose 6-phosphate. ATP + D-Glucose <=> ADP + D-Glucose 6-phosphate (R00299, EC 2.7.1.1). Catalysed by hexokinase: LOC139788831 (139788831), LOC139798420 (139798420), LOC139798421 (139798421), HK3 (139803088).

The pathway described above: Neomycin, kanamycin and gentamicin biosynthesis - Heliangelus exortis (tourmaline sunangel)
KEGG pathway hek00524
Class: Metabolism > Biosynthesis of other secondary metabolites
